α-amyrin biosynthesis

Organism: Rosa multiflora
Source: RmultifloraCyc enzyme list, placed on PMN pathways by enzyme name (computationally predicted pathway/genome database)

Identifier: PWY-5377
Pathway class: Triterpenoid Biosynthesis
Evidence in the reference record: experimental
References: PMID 11247608

Summary (from the reference record of this pathway):
Thousands of nonsteroidal triterpenes have been identified, though functions for specific compounds remain to be determined. The triterpene α-amyrin is synthesized from oxidosqualene by a multifunctional 2,3-oxidosqualene-triterpene cyclase, β-amyrin synthase. This enzyme catalyzes the cyclization, rearrangement and deprotonation of oxidosqualene to simultaneously form the triterpene compounds α-amyrin, β-amyrin, and lupeol[PMID 11247608].

Steps:
1. (3S)-2,3-epoxy-2,3-dihydrosqualene => α-amyrin (EC 5.4.99.40; RXN-8434)
   enzyme: alpha-amyrin synthase, encoded by RMU_SC0000048.1_G000003, RMU_SC0001397.1_G000011, RMU_SC0008411.1_G000028, RMU_SC0008411.1_G000029, RMU_SC0008411.1_G000030, RMU_SC0003181.1_G000010, RMU_CO8274513.1_G000001

Genes (7): RMU_SC0000048.1_G000003, RMU_SC0001397.1_G000011, RMU_SC0008411.1_G000028, RMU_SC0008411.1_G000029, RMU_SC0008411.1_G000030, RMU_SC0003181.1_G000010, RMU_CO8274513.1_G000001
